D-ribose degradation in Methylobacterium currus

Class: Carbohydrate metabolism. Proteins placed by automatic annotation (unreviewed entries).

Sub-pathway: D-ribose 5-phosphate from beta-D-ribopyranose
Step 2 of 2: ribokinase (EC 2.7.1.15). Genes: rbsK (DA075_23090, A0A2R4WPJ7), rbsK (DA075_20170, A0A2R4WTW9)
  D-ribose + ATP = D-ribose 5-phosphate + ADP + H(+) [RHEA:13697]
